# Photosynthesis > photorespiration > hydroxypyruvate reductase activities

Organism: Malus domestica
Source: MapMan bin assignment (PLAZA 5.0)

Photosynthesis > photorespiration > hydroxypyruvate reductase activities > peroxisomal hydroxypyruvate reductase (HPR1) (1):
- MD05G1122100

Photosynthesis > photorespiration > hydroxypyruvate reductase activities > non-peroxisomal hydroxypyruvate reductase (HPR) (5):
MD17G1191700 MD07G1124400 MD09G1209800 MD07G1124500 MD09G1209700

Identifier: 1.3.6
Parent bin: Photosynthesis > photorespiration
Child terms with annotated genes: Photosynthesis > photorespiration > hydroxypyruvate reductase activities > peroxisomal hydroxypyruvate reductase (HPR1) (1); Photosynthesis > photorespiration > hydroxypyruvate reductase activities > non-peroxisomal hydroxypyruvate reductase (HPR) (5)
